Streptomyces lividans TK24 (jmcamza/biotech-strains-gems): Glycine and Serine Metabolism
Organism: Streptomyces lividans TK24
10 reactions and 19 genes.
The model file names no subsystems; reactions are grouped by the subsystem or pathway that their identifiers have in BiGG, VMH, KEGG or MetaCyc, so a group may be only a fragment of its pathway.

- Nicotinamide adenine dinucleotide phosphate + D-Serine <=> 2-Aminomalonate semialdehyde + H+ + Nicotinamide adenine dinucleotide phosphate - reduced in the cytosol. D-serine dehydrogenase, encoded by WP_003975536.1.
- Nicotinamide adenine dinucleotide phosphate + L-Serine <=> 2-Aminomalonate semialdehyde + H+ + Nicotinamide adenine dinucleotide phosphate - reduced in the cytosol. L-serine dehydrogenase (EC 1.1.1.276), encoded by WP_003975536.1.
- ATP + (R)-Glycerate => D-Glycerate 2-phosphate + ADP + H+ in the cytosol. Glycerate kinase (EC 2.7.1.31), encoded by WP_079028430.1.
- 3-Phospho-D-glycerate + Nicotinamide adenine dinucleotide => 3-Phosphohydroxypyruvate + H+ + Nicotinamide adenine dinucleotide - reduced in the cytosol. Phosphoglycerate dehydrogenase (EC 1.1.1.95), encoded by WP_003973481.1 or WP_016325076.1 or WP_016326258.1 or WP_078652977.1.
- 3-Phosphohydroxypyruvate + L-Glutamate => 2-Oxoglutarate + O-Phospho-L-serine in the cytosol. Phosphoserine transaminase (EC 2.6.1.52), encoded by WP_003974616.1.
- H2O + O-Phospho-L-serine => Phosphate + L-Serine in the cytosol. Phosphoserine phosphatase (L-serine) (EC 3.1.3.3), encoded by WP_003975514.1 or WP_003977014.1.
- L-Serine + 5,6,7,8-Tetrahydrofolate <=> Glycine + H2O + 5,10-Methylenetetrahydrofolate in the cytosol. Glycine hydroxymethyltransferase, reversible (EC 2.1.2.1), encoded by WP_003973528.1 or WP_003973633.1 or WP_003974134.1.
- Acetyl-CoA + Glycine <=> L-2-Amino-3-oxobutanoate + Coenzyme A in the cytosol. Glycine C-acetyltransferase (EC 2.3.1.37), encoded by WP_003972198.1 or WP_003973131.1.
- L-Serine => Ammonium + Pyruvate in the cytosol. L-serine deaminase (EC 4.3.1.19), encoded by WP_003971850.1 or WP_003973529.1 or WP_003974014.1.
- Nicotinamide adenine dinucleotide + L-Threonine => L-2-Amino-3-oxobutanoate + H+ + Nicotinamide adenine dinucleotide - reduced in the cytosol. L-threonine dehydrogenase (EC 1.1.1.103), encoded by WP_003972199.1 or WP_003976918.1.

Genes: WP_003975536.1, WP_003973528.1, WP_003973633.1, WP_003974134.1, WP_003972198.1, WP_003973131.1, WP_079028430.1, WP_003973481.1, WP_016325076.1, WP_016326258.1, WP_078652977.1, WP_003974616.1, WP_003975514.1, WP_003977014.1, WP_003971850.1, WP_003973529.1, WP_003974014.1, WP_003972199.1, WP_003976918.1